Tyrosine metabolism - Oryza glaberrima (African rice)
KEGG pathway ogl00350
Organism: Oryza glaberrima (African rice) (Eukaryotes > Plants > Monocots > Grass family)
The steps and any description are KEGG's general ones. This genome's genes are matched to them by orthology.
Class: Metabolism > Amino acid metabolism

Tyrosine degradation, tyrosine => homogentisate (module M00044, complete in this genome):
Step 1: L-Tyrosine <=> 3-(4-Hydroxyphenyl)pyruvate. L-Tyrosine + 2-Oxoglutarate <=> 3-(4-Hydroxyphenyl)pyruvate + L-Glutamate (R00734, EC 2.6.1.1, 2.6.1.5, 2.6.1.9). Catalysed by aspartate aminotransferase, chloroplastic: 127763884; tyrosine aminotransferase: 127753960, 127754893, 127761245, 127761539, 127777133; histidinol-phosphate aminotransferase: 127763699; aspartate aminotransferase, cytoplasmic: 127772140; aspartate aminotransferase, mitochondrial: 127762344, 127775557; bifunctional aspartate aminotransferase and glutamate/aspartate-prephenate aminotransferase: 127760981.
Step 2: 3-(4-Hydroxyphenyl)pyruvate => Homogentisate. 3-(4-Hydroxyphenyl)pyruvate + Oxygen <=> Homogentisate + CO2 (R02521, EC 1.13.11.27). Catalysed by 4-hydroxyphenylpyruvate dioxygenase: 127763202.
Step 3: Homogentisate => 4-Maleylacetoacetate. Homogentisate + Oxygen <=> 4-Maleylacetoacetate (R02519, EC 1.13.11.5). Catalysed by homogentisate 1,2-dioxygenase: 127776426.
Step 4: 4-Maleylacetoacetate <=> 4-Fumarylacetoacetate (R03181, EC 5.2.1.2). Catalysed by maleylacetoacetate isomerase: 127754348, 127756895, 127764753.
Step 5: 4-Fumarylacetoacetate => Acetoacetate + Fumarate. Acetoacetate + Fumarate <=> 4-Fumarylacetoacetate + H2O (R01364, EC 3.7.1.2). Catalysed by fumarylacetoacetase: 127764670.

Further reactions:
* 3,4-Dihydroxy-L-phenylalanine => Dopamine. 3,4-Dihydroxy-L-phenylalanine <=> Dopamine + CO2 (R02080, EC 4.1.1.28). Catalysed by aromatic-L-amino-acid/L-tryptophan decarboxylase: 127753017, 127780496, 127781273, 127782501.
* L-Tyrosine => 3,4-Dihydroxy-L-phenylalanine. Oxygen + 2 L-Tyrosine <=> 2 3,4-Dihydroxy-L-phenylalanine (R00031, EC 1.10.3.1). Catalysed by polyphenol oxidase: 127759875.
* 3,4-Dihydroxy-L-phenylalanine => Dopaquinone. Oxygen + 2 3,4-Dihydroxy-L-phenylalanine <=> 2 Dopaquinone + 2 H2O (R00045, EC 1.10.3.1). Catalysed by polyphenol oxidase: 127759875.
* L-Tyrosine => Tyramine. L-Tyrosine <=> Tyramine + CO2 (R00736, EC 4.1.1.28). Catalysed by aromatic-L-amino-acid/L-tryptophan decarboxylase: 127753017, 127780496, 127781273, 127782501.
* Tyramine => 4-Hydroxyphenylacetaldehyde. Tyramine + H2O + Oxygen <=> 4-Hydroxyphenylacetaldehyde + Ammonia + Hydrogen peroxide (R02382, EC 1.4.3.21). Catalysed by primary-amine oxidase: 127769755, 127771166, 127775452, 127775812, 127779193.
* 3-Fumarylpyruvate => Pyruvate + Fumarate. 3-Fumarylpyruvate + H2O <=> Fumarate + Pyruvate (R01085, EC 3.7.1.5). Catalysed by acylpyruvate hydrolase: 127765389, 127766285.
* L-Tyrosine => Dopaquinone. 3,4-Dihydroxy-L-phenylalanine + L-Tyrosine + Oxygen <=> Dopaquinone + 3,4-Dihydroxy-L-phenylalanine + H2O (R02078, EC 1.10.3.1). Catalysed by polyphenol oxidase: 127759875.
* 3-(4-Hydroxyphenyl)pyruvate <=> 2-Hydroxy-3-(4-hydroxyphenyl)propenoate (R03342, EC 5.3.2.1). Catalysed by phenylpyruvate tautomerase: 127754837, 127756313, 127776537.
* Dopamine => 3,4-Dihydroxyphenylacetaldehyde. Dopamine + H2O + Oxygen <=> 3,4-Dihydroxyphenylacetaldehyde + Ammonia + Hydrogen peroxide (R04300, EC 1.4.3.21). Catalysed by primary-amine oxidase: 127769755, 127771166, 127775452, 127775812, 127779193.
* 3,4-Dihydroxyphenylethyleneglycol <=> 3,4-Dihydroxymandelaldehyde. 3,4-Dihydroxyphenylethyleneglycol + NAD+ <=> 3,4-Dihydroxymandelaldehyde + NADH + H+ (R04880, EC 1.1.1.1). Catalysed by alcohol dehydrogenase: 127753496, 127763084; S-(hydroxymethyl)glutathione dehydrogenase / alcohol dehydrogenase: 127764706, 127765442, 127768806, 127779440, 127779441; alcohol dehydrogenase class-P: 127753741, 127753742, 127753743.

Modules complete in this genome:
* Tyrosine degradation, tyrosine => homogentisate (M00044)
